# Escherichia coli M12

Carbohydrate-active enzymes of this genome, by CAZy family (locus or protein name [GenBank protein]).
Taxonomy ID: 1392858
Lineage: cellular organisms; Bacteria; Pseudomonadati; Pseudomonadota; Gammaproteobacteria; Enterobacterales; Enterobacteriaceae; Escherichia; Escherichia coli
Glycoside Hydrolases (GH) in 40 proteins; GlycosylTransferases (GT) in 39 proteins; Carbohydrate Esterases (CE) in 5 proteins; Carbohydrate-Binding Modules (CBM) in 8 proteins

GH1
  CO715_17990 [ATI07443.1]
  CO715_16950 [ATI08842.1]
GH2
  CO715_20440 (LacZ) [ATI07883.1]
  CO715_12390 [ATI06433.1]
  CO715_10480 [ATI06086.1]
GH3
  CO715_21620 [ATI08096.1]
  CO715_21035 [ATI07994.1]
GH4
  CO715_00795 [ATI04400.1]
  CO715_01650 [ATI04549.1]
  CO715_11105 [ATI06201.1]
GH8
  CO715_22435 [ATI08245.1]
GH13
  CO715_04805 [ATI05112.1]
  CO715_13745 (TreC) [ATI06675.1]
  CO715_00495 [ATI04345.1]
GH23
  CO715_18405 [ATI07517.1]
  CO715_00290 [ATI04310.1]
  CO715_06660 [ATI05424.1]
GH23+CBM50+CBM50
  CO715_24250 [ATI08549.1]
GH24
  CO715_06965 [ATI05477.1]
  CO715_10115 [ATI06028.1]
GH25
  CO715_21780 [ATI08127.1]
GH31
  CO715_02505 [ATI04704.1]
  CO715_15220 [ATI06944.1]
GH32
  CO715_03255 [ATI04839.1]
GH37
  CO715_22335 (TreF) [ATI08228.1]
  CO715_06610 (TreA) [ATI05415.1]
GH63
  CO715_12410 [ATI06437.1]
GH73
  CO715_20895 (FlgJ) [ATI07966.1]
GH77
  CO715_03830 [ATI04946.1]
GH102
  CO715_17450 [ATI07347.1]
GH103
  CO715_16875 [ATI07241.1]
GH127
  CO715_00415 [ATI04330.1]
GH186
  CO715_20735 (MdoG) [ATI08880.1]
  CO715_19065 (MdoD) [ATI07631.1]
GHnc
  CO715_17670 [ATI07386.1]
  CO715_00500 [ATI04346.1]
  CO715_20985 [ATI07984.1]
GT2
  CO715_20355 [ATI07869.1]
  CO715_12230 [ATI06407.1]
  CO715_02310 [ATI04667.1]
  CO715_21995 [ATI08167.1]
  CO715_04950 [ATI05137.1]
  CO715_03790 [ATI04939.1]
  CO715_20740 [ATI07935.1]
  CO715_21975 [ATI08163.1]
GT4
  CO715_22050 (WcaL) [ATI08178.1]
  CO715_02375 [ATI04680.1]
  CO715_02350 [ATI04675.1]
  CO715_22020 (WcaI) [ATI08172.1]
  CO715_21985 (WcaC) [ATI08165.1]
  CO715_04975 [ATI05142.1]
GT5
  CO715_23875 [ATI08480.1]
GT8
  CO715_02355 [ATI04676.1]
  CO715_02365 [ATI04678.1]
GT9
  CO715_02335 [ATI04672.1]
  CO715_02380 [ATI04681.1]
  CO715_02340 [ATI04673.1]
GT20
  CO715_05290 [ATI05194.1]
GT26
  CO715_22245 [ATI08213.1]
GT28
  CO715_16265 (MurG) [ATI07130.1]
GT30
  CO715_02385 [ATI04682.1]
GT35
  CO715_03825 [ATI04945.1]
  CO715_23880 [ATI08481.1]
GT51
  CO715_03950 [ATI04967.1]
  CO715_00100 [ATI04275.1]
  CO715_14210 (MrcB) [ATI06758.1]
  CO715_13065 [ATI06556.1]
GT56
  CO715_22235 [ATI08211.1]
GT83
  CO715_03775 [ATI04936.1]
GT107+GT107
  CO715_12260 [ATI06413.1]
GT119
  CO715_09705 [ATI05958.1]
  CO715_16270 [ATI07131.1]
GT120
  CO715_22240 [ATI08212.1]
GT121
  CO715_02345 [ATI04674.1]
GTnc
  CO715_12235 [ATI06408.1]
  CO715_12225 (fragment) [ATI08795.1]
CE8
  CO715_08965 [ATI05835.1]
CE9
  CO715_09500 [ATI05926.1]
  CO715_12700 (NagA) [ATI06489.1]
CE11
  CO715_16235 (LpxC) [ATI07124.1]
CEnc
  CO715_23105 [ATI08901.1]
CBM34+GH13
  CO715_20155 [ATI07831.1]
CBM48+GH13
  CO715_23865 [ATI08478.1]
  CO715_23860 [ATI08477.1]
CBM50
  CO715_17800 [ATI07408.1]
  CO715_16680 [ATI07207.1]
  CO715_17085 [ATI07279.1]
  CO715_05485 [ATI05228.1]